Path2Models BMID000000142146: Ether lipid metabolism
Organism: Thiomonas sp. (strain 3As)
2 reactions and 1 gene.
The model assigns no subsystems; reactions are grouped by the KEGG pathway of their KEGG reaction, so a group may be only a fragment of its pathway. Arrows are two-way because the pipeline did not curate directions.

reaction | equation | compartment | EC | gene rule | PMID
Plasmenylethanolamine ethanolamine phosphohydrolase | H(+) + phosphoethanolamine + 1-O-(alk-1-enyl)-2-O-acylglycerol ⇌ 1-(alk-1-enyl)-2-acyl-sn-glycero-3-phosphoethanolamine + H2O | intracellular | 3.1.4.3 | THI_RS14960 | -
R07384 | H(+) + 1-(alk-1-enyl)-2-acyl-sn-glycero-3-phosphoethanolamine + CMP ⇌ 1-O-(alk-1-enyl)-2-O-acylglycerol + CDP-ethanolamine(1-) | intracellular | 2.7.8.1 | THI_RS14960 | -